Pathway: Butanoate metabolism - Chrysoperla carnea
KEGG pathway ccrn00650
Organism: Chrysoperla carnea (Eukaryotes > Animals > Insects > other Insecta)
Projected from a reference pathway through KEGG orthologs, so not all of it need apply to this organism.
Class: Metabolism > Carbohydrate metabolism

## GABA (gamma-Aminobutyrate) shunt (module M00027, complete in this genome)
1. L-Glutamate => 4-Aminobutanoate. L-Glutamate <=> 4-Aminobutanoate + CO2 (R00261, EC 4.1.1.15). Catalysed by glutamate decarboxylase: 123296225, Gad1 (123299976).
2. 4-Aminobutanoate <=> Succinate semialdehyde. 4-Aminobutanoate + 2-Oxoglutarate <=> Succinate semialdehyde + L-Glutamate (R01648, EC 2.6.1.19). Catalysed by 4-aminobutyrate aminotransferase / (S)-3-amino-2-methylpropionate transaminase: Gabat (123294593).
3. Succinate semialdehyde => Succinate. Succinate semialdehyde + NAD+ + H2O <=> Succinate + NADH + H+ (R00713, EC 1.2.1.24). Catalysed by succinate-semialdehyde dehydrogenase: Ssadh (123300868).

## Ketone body biosynthesis, acetyl-CoA => acetoacetate/3-hydroxybutyrate/acetone (module M00088, partly present)
1. Acetyl-CoA <=> Acetoacetyl-CoA. 2 Acetyl-CoA <=> CoA + Acetoacetyl-CoA (R00238, EC 2.3.1.9). Catalysed by acetyl-CoA C-acetyltransferase: Acat1 (123300266), Acat2 (123305660).
2. Acetoacetyl-CoA + Acetyl-CoA => (S)-3-Hydroxy-3-methylglutaryl-CoA. (S)-3-Hydroxy-3-methylglutaryl-CoA + CoA <=> Acetyl-CoA + H2O + Acetoacetyl-CoA (R01978, EC 2.3.3.10). Catalysed by hydroxymethylglutaryl-CoA synthase: 123297300.
3. (S)-3-Hydroxy-3-methylglutaryl-CoA => Acetoacetate + Acetyl-CoA. (S)-3-Hydroxy-3-methylglutaryl-CoA <=> Acetyl-CoA + Acetoacetate (R01360, EC 4.1.3.4). Catalysed by hydroxymethylglutaryl-CoA lyase: 123295696.
4. Acetoacetate <=> (R)-3-Hydroxybutanoate. (R)-3-Hydroxybutanoate + NAD+ <=> Acetoacetate + NADH + H+ (R01361, EC 1.1.1.30). Catalysed by 3-hydroxybutyrate dehydrogenase: 123292205.
5. From the product of step 3: Acetoacetate => Acetone. Reaction R01366. No gene is listed for this step.

## Further reactions
Acetoacetate <=> Acetoacetyl-CoA. Succinyl-CoA + Acetoacetate <=> Succinate + Acetoacetyl-CoA (R00410, EC 2.8.3.5). Catalysed by 3-oxoacid CoA-transferase: SCOT (123296816).
Butanoyl-CoA => Crotonoyl-CoA. Butanoyl-CoA + FAD <=> FADH2 + Crotonoyl-CoA (R01175, EC 1.3.8.1). Catalysed by butyryl-CoA dehydrogenase: 123296880, Arc42 (123299556).
Crotonoyl-CoA <=> (S)-3-Hydroxybutanoyl-CoA. (S)-3-Hydroxybutanoyl-CoA <=> Crotonoyl-CoA + H2O (R03026, EC 4.2.1.17). Catalysed by enoyl-CoA hydratase: 123294896, 123295177; enoyl-CoA hydratase / long-chain 3-hydroxyacyl-CoA dehydrogenase: Mtpalpha (123299314).
(S)-3-Hydroxybutanoyl-CoA <=> Acetoacetyl-CoA. (S)-3-Hydroxybutanoyl-CoA + NAD+ <=> Acetoacetyl-CoA + NADH + H+ (R01975, EC 1.1.1.35). Catalysed by 3-hydroxyacyl-CoA dehydrogenase: 123299779.
2-Oxoglutarate => 2-Hydroxyglutarate. 2-Hydroxyglutarate + FAD <=> 2-Oxoglutarate + FADH2 (R03534, EC 1.1.99.2). Catalysed by 2-hydroxyglutarate dehydrogenase: L2HGDH (123295266).

## Compounds on the reference map, across all species
Pyruvate; Acetyl-CoA; L-Glutamate; 2-Oxoglutarate; Succinate; Succinyl-CoA; Fumarate; Methanol; Butanoyl-CoA; Acetoacetate; Acetone; Succinate semialdehyde; Butanoic acid; Acetoacetyl-CoA; 4-Aminobutanoate; (S)-3-Hydroxy-3-methylglutaryl-CoA; (R)-Malate; Diacetyl; (R)-Acetoin; Crotonoyl-CoA; 4-Hydroxybutanoic acid; (R)-3-Hydroxybutanoate; (S)-3-Hydroxybutanoyl-CoA; Maleic acid; Butanal; (S)-Acetoin; Propan-2-ol; Vinylacetyl-CoA; Glutaconyl-1-CoA; Butanoylphosphate; 2-Hydroxyglutarate; (R,R)-Butane-2,3-diol; (S,S)-Butane-2,3-diol; 2-Hydroxyglutaryl-CoA; (R)-3-Hydroxybutanoyl-CoA; (R)-3-((R)-3-Hydroxybutanoyloxy)butanoate; (S)-2-Acetolactate; 1-Butanol; Poly-beta-hydroxybutyrate; 3-Butynoate; 3-Butyn-1-al; 3-Butyn-1-ol; 4-Hydroxybutyryl-CoA; Methyl acetate; meso-2,3-Butanediol; Propane; Butane

## Modules complete in this genome
GABA (gamma-Aminobutyrate) shunt (M00027)

## Related pathways
Glycolysis / Gluconeogenesis; Citrate cycle (TCA cycle); Alanine, aspartate and glutamate metabolism; Arginine and proline metabolism; Pyruvate metabolism; Vitamin B6 metabolism
